# Cell wall organisation > cell wall proteins > hydroxyproline-rich glycoprotein activities > arabinogalactan-protein activities > arabinogalactan protein glycosylation

Organism: Elaeis guineensis
Source: MapMan bin assignment (PLAZA 5.0)

Cell wall organisation > cell wall proteins > hydroxyproline-rich glycoprotein activities > arabinogalactan-protein activities > arabinogalactan protein glycosylation > hydroxyproline O-galactosyltransferase (GALT) (3):
p5.00_sc00025_p0176, p5.00_sc00136_p0040, p5.00_sc00027_p0126

Cell wall organisation > cell wall proteins > hydroxyproline-rich glycoprotein activities > arabinogalactan-protein activities > arabinogalactan protein glycosylation > hydroxyproline-O-galactosyltransferase (HPGT) (2):
- p5.00_sc00018_p0069
- p5.00_sc00126_p0075

Identifier: 21.4.1.1.5
Parent bin: Cell wall organisation > cell wall proteins > hydroxyproline-rich glycoprotein activities > arabinogalactan-protein activities
Child terms with annotated genes: Cell wall organisation > cell wall proteins > hydroxyproline-rich glycoprotein activities > arabinogalactan-protein activities > arabinogalactan protein glycosylation > hydroxyproline O-galactosyltransferase (GALT) (3); Cell wall organisation > cell wall proteins > hydroxyproline-rich glycoprotein activities > arabinogalactan-protein activities > arabinogalactan protein glycosylation > hydroxyproline-O-galactosyltransferase (HPGT) (2)
